Protein lipoylation via exogenous pathway in Glossina palpalis gambiensis

Class: Protein modification. Proteins placed by automatic annotation (unreviewed entries).

Other members. Genes: GPPI037572 (A0A1B0BQN8)
